Glycine, serine and threonine metabolism - Thermococcus pacificus
KEGG pathway tpaf00260
Organism: Thermococcus pacificus (Prokaryotes > Archaea > Methanobacteriota > Thermococcus)
Genes are placed on KEGG's reference pathway by orthology. The organism may not use every step.
Class: Metabolism > Amino acid metabolism

## Serine biosynthesis, glycerate-3P => serine (module M00020, complete in this genome)
1) 3-Phospho-D-glycerate <=> 3-Phosphonooxypyruvate. 3-Phospho-D-glycerate + NAD+ <=> 3-Phosphonooxypyruvate + NADH + H+ (R01513, EC 1.1.1.95). Catalysed by D-3-phosphoglycerate dehydrogenase / 2-oxoglutarate reductase: A3L08_01245.
2) 3-Phosphonooxypyruvate <=> O-Phospho-L-serine. O-Phospho-L-serine + 2-Oxoglutarate <=> 3-Phosphonooxypyruvate + L-Glutamate (R04173, EC 2.6.1.52). Catalysed by phosphoserine transaminase: A3L08_04020.
3) O-Phospho-L-serine => L-Serine. O-Phospho-L-serine + H2O <=> L-Serine + Orthophosphate (R00582, EC 3.1.3.3). Catalysed by phosphoserine phosphatase: A3L08_09740.

## Glycine cleavage system (module M00621, partly present)
1) Glycine + Lipoylprotein <=> [Protein]-S8-aminomethyldihydrolipoyllysine + CO2 (R03425, EC 1.4.4.2). Catalysed by glycine cleavage system P protein (glycine dehydrogenase) subunit 1: A3L08_05000; glycine cleavage system P protein (glycine dehydrogenase) subunit 2: A3L08_05005.
2) [Protein]-S8-aminomethyldihydrolipoyllysine + Tetrahydrofolate <=> Dihydrolipoylprotein + 5,10-Methylenetetrahydrofolate + Ammonia (R04125, EC 2.1.2.10). Catalysed by glycine cleavage system T protein (aminomethyltransferase): A3L08_01410.
3) Dihydrolipoylprotein => Lipoylprotein. Reaction R03815. No gene is listed for this step.
4) From the substrate of step 2: Glycine + Tetrahydrofolate => Ammonia + 5,10-Methylenetetrahydrofolate. Glycine + Tetrahydrofolate + NAD+ <=> 5,10-Methylenetetrahydrofolate + Ammonia + CO2 + NADH + H+ (R01221, EC 1.4.1.27). Catalysed by glycine cleavage system P protein (glycine dehydrogenase) subunit 1: A3L08_05000; glycine cleavage system P protein (glycine dehydrogenase) subunit 2: A3L08_05005; glycine cleavage system T protein (aminomethyltransferase): A3L08_01410; glycine cleavage system H protein: A3L08_00360.

## Further reactions
L-Aspartate 4-semialdehyde <=> L-Homoserine. L-Homoserine + NAD+ <=> L-Aspartate 4-semialdehyde + NADH + H+ (R01773, EC 1.1.1.3). Catalysed by homoserine dehydrogenase: A3L08_03890.
L-Aspartate 4-semialdehyde <=> L-Homoserine. L-Homoserine + NADP+ <=> L-Aspartate 4-semialdehyde + NADPH + H+ (R01775, EC 1.1.1.3). Catalysed by homoserine dehydrogenase: A3L08_03890.
O-Phospho-L-homoserine => L-Threonine. O-Phospho-L-homoserine + H2O <=> L-Threonine + Orthophosphate (R01466, EC 4.2.3.1). Catalysed by threonine synthase: A3L08_01020, A3L08_04375, A3L08_04545.
Glycine <=> L-Serine. 5,10-Methylenetetrahydrofolate + Glycine + H2O <=> Tetrahydrofolate + L-Serine (R00945, EC 2.1.2.1). Catalysed by glycine hydroxymethyltransferase: A3L08_07920.
Glycine <=> L-2-Amino-3-oxobutanoic acid. Acetyl-CoA + Glycine <=> CoA + L-2-Amino-3-oxobutanoic acid (R00371, EC 2.3.1.29). Catalysed by glycine C-acetyltransferase: A3L08_00985.
L-Threonine => L-2-Amino-3-oxobutanoic acid. L-Threonine + NAD+ <=> L-2-Amino-3-oxobutanoic acid + NADH + H+ (R01465, EC 1.1.1.103). Catalysed by threonine 3-dehydrogenase: tdh (A3L08_05680).
L-Serine => L-Tryptophan. L-Serine + Indoleglycerol phosphate <=> L-Tryptophan + D-Glyceraldehyde 3-phosphate + H2O (R02722, EC 4.2.1.20). Catalysed by tryptophan synthase beta chain: A3L08_04470.
2-Phospho-D-glycerate <=> 3-Phospho-D-glycerate (R01518, EC 5.4.2.12). Catalysed by 2,3-bisphosphoglycerate-independent phosphoglycerate mutase: A3L08_05890.

## Modules complete in this genome
Serine biosynthesis, glycerate-3P => serine (M00020)
